MapMan bin: Cellular respiration > tricarboxylic acid cycle > mitochondrial NAD-dependent malate dehydrogenase
Species: Eucalyptus grandis
Database: MapMan bin assignment (PLAZA 5.0)
Identifier: 2.3.8
Parent bin: Cellular respiration > tricarboxylic acid cycle

Genes assigned to this bin (2):
- LOC104448518 (malate dehydrogenase, mitochondrial)
- LOC104450079 (malate dehydrogenase, mitochondrial)
